PlantSEED subsystem: Unsaturated Fatty Acid biosynthesis

Organism: Coccomyxa subellipsoidea C-169. PlantSEED functional roles with their genes and reactions; genes were assigned by protein similarity to curated Arabidopsis enzymes.

3-hydroxyacyl-[acyl-carrier-protein] dehydratase, FabZ form (EC 4.2.1.59)
  genes: 53697
  R-3-hydroxy-cis-vaccenoyl-ACPs <=> H2O + a cis-vaccen-2-enoyl-[acp]
  (R)-3-Hydroxydecanoyl-[acyl-carrier protein] <=> H2O + Trans-D2-decenoyl-ACPs
  R-3-Hydroxypalmitoyl-ACPs <=> H2O + H+ + (2E)-Hexadecenoyl-[acp]
  D-3-Hydroxydodecanoyl-[acp] <=> H2O + (2E)-Dodecenoyl-[acp]
  3-Hydroxy-octanoyl-ACPs <=> H2O + (2E)-Octenoyl-[acp]
  D-3-Hydroxyhexanoyl-[acp] <=> H2O + (2E)-Hexenoyl-[acp]
  Beta-3-hydroxybutyryl-ACPs <=> H2O + Crotonyl-ACPs
  HMA <=> H2O + (2E)-Tetradecenoyl-[acp]
  R-3-hydroxystearoyl-ACPs <=> H2O + (2E)-Octadecenoyl-[acp]
3-oxoacyl-[acyl-carrier protein] reductase (EC 1.1.1.100)
  genes: 17992, 33281, 25540
  NADP + (R)-3-Hydroxydecanoyl-[acyl-carrier protein] <=> NADPH + H+ + 3-oxodecanoyl-acp
  NADP + R-3-hydroxy-cis-vaccenoyl-ACPs <=> NADPH + H+ + 3-oxo-cis-vaccenoyl-ACPs
  NADPH + H+ + Acetoacetyl-ACP <=> NADP + Beta-3-hydroxybutyryl-ACPs
  NADP + D-3-Hydroxydodecanoyl-[acp] <=> NADPH + 3-oxododecanoyl-acp
  NADP + R-3-hydroxystearoyl-ACPs <=> NADPH + H+ + 3-Oxostearoyl-[acp]
  NADP + D-3-Hydroxyhexanoyl-[acp] <=> NADPH + 3-Oxohexanoyl-[acp]
  NADP + 3-Hydroxy-octanoyl-ACPs <=> NADPH + H+ + 3-oxooctanoyl-acp
  NADP + HMA <=> NADPH + 3-oxotetradecanoyl-acp
  NADP + R-3-Hydroxypalmitoyl-ACPs <=> NADPH + H+ + 3-oxohexadecanoyl-acp
Oleoyl-[acyl carrier protein] thioesterase (EC 3.1.2.14)
  genes: 4465
  H2O + H+ + Oleoyl-ACPs <=> Oleate + ACP
  H2O + Cis-vaccenoyl-ACPs <=> H+ + ACP + (Z)-11-octadecenoic acid
3-oxoacyl-[acyl-carrier-protein] synthase, KASII (EC 2.3.1.179)
  genes: 60294
  2 H+ + Malonyl-CoA + Palmitoyl-ACP <=> CoA + CO2 + 3-Oxostearoyl-[acp]

Class: Fatty acids

MetaCyc pathways covered: palmitoleate biosynthesis II (plants and bacteria); cis-vaccenate biosynthesis